Organism: Oenanthe oenanthe. Proteins placed by automatic annotation (unreviewed entries).

Member: aminocarboxymuconate-semialdehyde decarboxylase (EC 4.1.1.45). Genes: Acmsd (OENOEN_R04743, A0A7L1DVE2)
  (2Z,4Z)-2-amino-3-carboxymuconate 6-semialdehyde + H(+) = 2-aminomuconate 6-semialdehyde + CO2 [RHEA:16557]

Pathway: quinolate metabolism (secondary metabolite metabolism) in Oenanthe oenanthe.
